Lipoprotein biosynthesis (N-acyl transfer) in Pseudooceanicola batsensis HTCC2597

Class: Protein modification. Proteins placed by automatic annotation (unreviewed entries).

Member: apolipoprotein N-acyltransferase (EC 2.3.1.269). Genes: lnt (OB2597_14796, A3U2C1), lnt (OB2597_16592, A3U374)
  N-terminal S-1,2-diacyl-sn-glyceryl-L-cysteinyl-[lipoprotein] + a glycerophospholipid = N-acyl-S-1,2-diacyl-sn-glyceryl-L-cysteinyl-[lipoprotein] + a 2-acyl-sn-glycero-3-phospholipid + H(+) [RHEA:48228]
